Carbohydrate-active enzymes of one genome, by CAZy family (locus or protein name [GenBank protein]).
Glycoside Hydrolases (GH) in 4 proteins; GlycosylTransferases (GT) in 8 proteins; Carbohydrate Esterases (CE) in 1 proteins; Carbohydrate-Binding Modules (CBM) in 4 proteins

GH77
  SOTOND6_00089 [CCP54052.1]
GH171
  SOTOND6_00640 [CCP54582.1]
GT5
  SOTOND6_00850 [CCP54776.1]
GT19
  SOTOND6_00430 [CCP54381.1]
GT28
  SOTOND6_00814 [CCP54740.1]
GT30
  SOTOND6_00215 [CCP54172.1]
GT35
  SOTOND6_00257 [CCP54212.1]
GT44
  SOTOND6_00168 [CCP54129.1]
GT119
  SOTOND6_00813 [CCP54739.1]
  SOTOND6_00771 [CCP54705.1]
CE11
  SOTOND6_00564 [CCP54508.1]
CBM48+GH13
  SOTOND6_00926 [CCP54848.1]
  SOTOND6_00044 [CCP54008.1]
CBM50
  SOTOND6_00635 [CCP54578.1]
CBM50+CBM50
  SOTOND6_00812 [CCP54738.1]

Name of this entry: Chlamydia trachomatis D/SotonD6.